Galactose metabolism in Microtetraspora glauca NBRC 14761
Subsystem of EMBL GEMs Microtetraspora glauca NBRC 14761, a genome-scale metabolic model of Microtetraspora glauca NBRC 14761. It holds 4 reactions and 2 genes.
The model file names no subsystems; reactions are grouped by the subsystem or pathway that their identifiers have in BiGG, VMH, KEGG or MetaCyc, so a group may be only a fragment of its pathway.

1. Galactose 1 phosphate uridylyltransferase, EC 2.7.7.64
   Alpha-D-Galactose 1-phosphate + H+ + UTP <=> Diphosphate + UDPgalactose  (cytosol)
   Genes: WP_061260469.1

2. Raffinose galactohydrolase, EC 3.2.1.22
   H2O + Raffinose => D-Galactose + Sucrose  (cytosol)
   Genes: WP_061261280.1

3. Beta-glucuronidase (tryptophanyl)
   H2O + Tryptophanyl-beta-D-glucuronide => D-Glucuronate + H+ + L-Tryptophan  (cytosol)

4. Glucuronosyltransferase (tryptophanyl)
   L-Tryptophan + UDP-D-glucuronate <=> UDP + Tryptophanyl-beta-D-glucuronide  (cytosol)